Organism: Amycolatopsis cihanbeyliensis. Proteins placed by automatic annotation (unreviewed entries).

Member: glycine hydroxymethyltransferase (EC 2.1.2.1). Genes: glyA (FB471_6530, A0A542CU66), glyA (FB471_4295, A0A542DN50)
  (6R)-5,10-methylene-5,6,7,8-tetrahydrofolate + glycine + H2O = (6S)-5,6,7,8-tetrahydrofolate + L-serine [RHEA:15481]
Member: methylenetetrahydrofolate reductase (NADH) (EC 1.5.1.54); methylenetetrahydrofolate reductase [NAD(P)H] (EC 1.5.1.20). Genes: FB471_1075 (A0A542DE89)
  (6S)-5-methyl-5,6,7,8-tetrahydrofolate + NAD(+) = (6R)-5,10-methylene-5,6,7,8-tetrahydrofolate + NADH + H(+) [RHEA:19821]
Member: formate--tetrahydrofolate ligase (EC 6.3.4.3). Genes: fhs (FB471_1076, A0A542DE94)
  (6S)-5,6,7,8-tetrahydrofolate + formate + ATP = (6R)-10-formyltetrahydrofolate + ADP + phosphate [RHEA:20221]
Member: methenyltetrahydrofolate cyclohydrolase (EC 3.5.4.9); methylenetetrahydrofolate dehydrogenase (NADP(+)) (EC 1.5.1.5). Genes: folD (FB471_2811, A0A542DIX4)
  (6R)-5,10-methenyltetrahydrofolate + H2O = (6R)-10-formyltetrahydrofolate + H(+) [RHEA:23700]
  (6R)-5,10-methylene-5,6,7,8-tetrahydrofolate + NADP(+) = (6R)-5,10-methenyltetrahydrofolate + NADPH [RHEA:22812]

Pathway: tetrahydrofolate interconversion (one-carbon metabolism) in Amycolatopsis cihanbeyliensis.
